A KEGG organism pathway
Organism: Staphylococcus taiwanensis (Prokaryotes > Bacteria > Bacilli > Staphylococcus)
Derived from the reference map by orthology, which does not show that the pathway is active here.

Reactions:
* 5-Oxoproline => L-Glutamate. ATP + 5-Oxoproline + 2 H2O <=> ADP + Orthophosphate + L-Glutamate (R00251, EC 3.5.2.9). Catalysed by 5-oxoprolinase (ATP-hydrolysing) subunit A: pxpA (HYI43_06105).
* NADPH + Glutathione disulfide => NADP+ + Glutathione. 2 Glutathione + NADP+ <=> Glutathione disulfide + NADPH + H+ (R00115, EC 1.8.1.7). Catalysed by glutathione reductase (NADPH): HYI43_00810.
* Glutathione => Glutathione disulfide. Hydrogen peroxide + 2 Glutathione <=> Glutathione disulfide + 2 H2O (R00274, EC 1.11.1.9). Catalysed by glutathione peroxidase: HYI43_07445.
* Glutathione => Cys-Gly + L-Glutamate. Glutathione + H2O <=> Cys-Gly + L-Glutamate (R00494, EC 3.4.19.13). Catalysed by gamma-glutamyltranspeptidase / glutathione hydrolase: HYI43_02500.
* Cys-Gly => Glycine + L-Cysteine. Cys-Gly + H2O <=> L-Cysteine + Glycine (R00899, EC 3.4.11.1). Catalysed by leucyl aminopeptidase: HYI43_09410.
* Glutathione + L-Amino acid => (5-L-Glutamyl)-L-amino acid + Cys-Gly. Glutathione + L-Amino acid <=> Cys-Gly + (5-L-Glutamyl)-L-amino acid (R01262, EC 2.3.2.2). Catalysed by gamma-glutamyltranspeptidase / glutathione hydrolase: HYI43_02500.
* R-S-Glutathione => R-S-Cysteinylglycine + L-Glutamate. R-S-Glutathione + H2O <=> R-S-Cysteinylglycine + L-Glutamate (R03916, EC 2.3.2.2). Catalysed by gamma-glutamyltranspeptidase / glutathione hydrolase: HYI43_02500.
* R-S-Cysteinylglycine => S-Substituted L-cysteine + Glycine. R-S-Cysteinylglycine + H2O <=> S-Substituted L-cysteine + Glycine (R04951, EC 3.4.11.1). Catalysed by leucyl aminopeptidase: HYI43_09410.
* NADP+ => NADPH. Isocitrate + NADP+ <=> 2-Oxoglutarate + CO2 + NADPH + H+ (R00267, EC 1.1.1.42). Catalysed by isocitrate dehydrogenase: icd (HYI43_05700).
* NADP+ => NADPH. 6-Phospho-D-gluconate + NADP+ <=> D-Ribulose 5-phosphate + CO2 + NADPH + H+ (R01528, EC 1.1.1.44). Catalysed by 6-phosphogluconate dehydrogenase: gndA (HYI43_06545).
* NADP+ => NADPH. beta-D-Glucose 6-phosphate + NADP+ <=> D-Glucono-1,5-lactone 6-phosphate + NADPH + H+ (R02736, EC 1.1.1.363, 1.1.1.49). Catalysed by glucose-6-phosphate 1-dehydrogenase: HYI43_06565.

Name of this pathway: Glutathione metabolism - Staphylococcus taiwanensis
KEGG pathway stas00480
Class: Metabolism > Metabolism of other amino acids
